One subsystem of AGORA2 Enterococcus faecalis ERR1203921, a genome-scale metabolic model of Enterococcus faecalis ERR1203921, version 2.01: 3 reactions.

1. Beta-2-1 fructan degradation, extracellular, EC 3.2.1.65
   2 Water + Kestose (2 fru, 1 glc inulin-type fructo-oligosaccharide) → 2 D-Fructose + D-glucose  (extracellular space)

2. Beta-2-1 fructan degradation, extracellular, EC 3.2.1.65
   4 Water + Kestopentaose (4 fru, 1 glc inulin-type fructo-oligosaccharide) → 4 D-Fructose + D-glucose  (extracellular space)

3. Beta-2-1 fructan degradation, extracellular, EC 3.2.1.65
   3 Water + Kestotetraose (3 fru, 1 glc inulin-type fructo-oligosaccharide) → 3 D-Fructose + D-glucose  (extracellular space)

Subsystem: Plant polysaccharide degradation